XMP biosynthesis via de novo pathway in Shewanella polaris

Class: Purine metabolism. Proteins placed by automatic annotation (unreviewed entries).

Sub-pathway: XMP from IMP
Step 1 of 1: IMP dehydrogenase (EC 1.1.1.205). Genes: guaB (FH971_14355, A0A4Y5YHR5)
  IMP + NAD(+) + H2O = XMP + NADH + H(+) [RHEA:11708]
